UDP-N-acetyl-alpha-D-glucosamine biosynthesis in Pseudodesulfovibrio aespoeensis Aspo-2

Class: Nucleotide-sugar biosynthesis. Proteins placed by automatic annotation (unreviewed entries).

Sub-pathway: UDP-N-acetyl-alpha-D-glucosamine from N-acetyl-alpha-D-glucosamine 1-phosphate
Step 1 of 1: UDP-N-acetylglucosamine diphosphorylase (EC 2.7.7.23); glucosamine-1-phosphate N-acetyltransferase (EC 2.3.1.157). Genes: glmU (Daes_3107, E6W017)
  N-acetyl-alpha-D-glucosamine 1-phosphate + UTP + H(+) = UDP-N-acetyl-alpha-D-glucosamine + diphosphate [RHEA:13509]
  alpha-D-glucosamine 1-phosphate + acetyl-CoA = N-acetyl-alpha-D-glucosamine 1-phosphate + CoA + H(+) [RHEA:13725]
